Organism: Brassica rapa
Source: MapMan bin assignment (PLAZA 5.0)

Genes assigned to this bin (1):
- BraA03t13333Z

MapMan bin: RNA processing > mRNA silencing > miRNA pathway > pri-miRNA-DCL1 association factor (DAWDLE)
Identifier: 16.9.2.2
Parent bin: RNA processing > mRNA silencing > miRNA pathway
